Organism: Dehalococcoides mccartyi 195. Proteins placed by automatic annotation (unreviewed entries).

Sub-pathway: NAD(+) from deamido-NAD(+) (L-Gln route)
Step 1 of 1: NAD(+) synthase (glutamine-hydrolyzing) (EC 6.3.5.1). Genes: nadE (DET1122, Q3Z7G2)
  deamido-NAD(+) + L-glutamine + ATP + H2O = L-glutamate + AMP + diphosphate + NAD(+) + H(+) [RHEA:24384]

Sub-pathway: nicotinate D-ribonucleotide from nicotinate
Step 1 of 1: nicotinate phosphoribosyltransferase (EC 6.3.4.21); nicotinate-nucleotide diphosphorylase (carboxylating) (EC 2.4.2.19). Genes: DET1418 (Q3Z6M3)
  5-phospho-alpha-D-ribose 1-diphosphate + nicotinate + ATP + H2O = nicotinate beta-D-ribonucleotide + ADP + phosphate + diphosphate [RHEA:36163]
  nicotinate beta-D-ribonucleotide + CO2 + diphosphate = quinolinate + 5-phospho-alpha-D-ribose 1-diphosphate + 2 H(+) [RHEA:12733]

Sub-pathway: nicotinate D-ribonucleotide from quinolinate
Step 1 of 1: nicotinate-nucleotide diphosphorylase (carboxylating) (EC 2.4.2.19). Genes: nadC (DET1382, Q3Z6Q6)
  nicotinate beta-D-ribonucleotide + CO2 + diphosphate = quinolinate + 5-phospho-alpha-D-ribose 1-diphosphate + 2 H(+) [RHEA:12733]

Pathway: NAD(+) biosynthesis (cofactor biosynthesis) in Dehalococcoides mccartyi 195.
